Oxidative phosphorylation in Klenkia brasiliensis

Class: Energy metabolism. Proteins placed by automatic annotation (unreviewed entries).

Member: cytochrome-c oxidase (EC 7.1.1.9). Genes: SAMN05660324_2229 (A0A1G7T0Y6)
  4 Fe(II)-[cytochrome c] + O2 + 8 H(+)(in) = 4 Fe(III)-[cytochrome c] + 2 H2O + 4 H(+)(out) [RHEA:11436]
